One subsystem of Lelliottia_amnigena_S13_bc13_testmultiplegenomes (TheMEMOLab/SalmonMicrobialGenomeAtlas_SMGA), a genome-scale metabolic model of Lelliottia amnigena: 27 reactions and 64 genes.

reaction | equation | compartment | EC | gene rule | PMID
alcohol dehydrogenase (glycerol) | D-Glyceraldehyde + H+ + NADH <-> Glycerol + NAD+ | cytosol | 1.1.1.21, 1.1.1.72 | Lelliottia_amnigena_S13_bc13__testmultiplegenomes.RAST.CDS.3686 or Lelliottia_amnigena_S13_bc13__testmultiplegenomes.RAST.CDS.4473 or Lelliottia_amnigena_S13_bc13__testmultiplegenomes.RAST.CDS.1893 or Lelliottia_amnigena_S13_bc13__testmultiplegenomes.RAST.CDS.954 or Lelliottia_amnigena_S13_bc13__testmultiplegenomes.RAST.CDS.1892 | -
alcohol dehydrogenase Propanal | H+ + NADH + Propanal <-> NAD+ + 1-Propanol | cytosol | - | Lelliottia_amnigena_S13_bc13__testmultiplegenomes.RAST.CDS.954 or Lelliottia_amnigena_S13_bc13__testmultiplegenomes.RAST.CDS.1892 or Lelliottia_amnigena_S13_bc13__testmultiplegenomes.RAST.CDS.1893 or Lelliottia_amnigena_S13_bc13__testmultiplegenomes.RAST.CDS.4473 or Lelliottia_amnigena_S13_bc13__testmultiplegenomes.RAST.CDS.3686 | -
Lactaldehyde Dehydrogenase | H2O + (S)-lactaldehyde + NAD+ -> 2 H+ + L-lactate + NADH | cytosol | 1.2.1.22 | Lelliottia_amnigena_S13_bc13__testmultiplegenomes.RAST.CDS.3960 or (Lelliottia_amnigena_S13_bc13__testmultiplegenomes.RAST.CDS.1518 or Lelliottia_amnigena_S13_bc13__testmultiplegenomes.RAST.CDS.1520 or Lelliottia_amnigena_S13_bc13__testmultiplegenomes.RAST.CDS.1519) or Lelliottia_amnigena_S13_bc13__testmultiplegenomes.RAST.CDS.3685 | -
L-Lactate dehydrogenase, irreversible | 2 Ferricytochrome c + L-lactate -> 2 Ferrocytochrome C + 2 H+ + Pyruvate | cytosol | - | Lelliottia_amnigena_S13_bc13__testmultiplegenomes.RAST.CDS.3700 | -
2-aceto-2-hydroxybutanoate synthase | 2-Oxobutanoate + H+ + Pyruvate -> (S)-2-Aceto-2-hydroxybutanoate + CO2 | cytosol | 2.2.1.6 | Lelliottia_amnigena_S13_bc13__testmultiplegenomes.RAST.CDS.1344 or (Lelliottia_amnigena_S13_bc13__testmultiplegenomes.RAST.CDS.3822 or Lelliottia_amnigena_S13_bc13__testmultiplegenomes.RAST.CDS.4036 or Lelliottia_amnigena_S13_bc13__testmultiplegenomes.RAST.CDS.3136 or Lelliottia_amnigena_S13_bc13__testmultiplegenomes.RAST.CDS.3823) or (Lelliottia_amnigena_S13_bc13__testmultiplegenomes.RAST.CDS.3135 or Lelliottia_amnigena_S13_bc13__testmultiplegenomes.RAST.CDS.4037 or Lelliottia_amnigena_S13_bc13__testmultiplegenomes.RAST.CDS.3821) | -
D-Lactate Dehydrogenase | D-lactate + NAD+ <-> H+ + NADH + Pyruvate | cytosol | 1.1.1.28 | Lelliottia_amnigena_S13_bc13__testmultiplegenomes.RAST.CDS.1547 or Lelliottia_amnigena_S13_bc13__testmultiplegenomes.RAST.CDS.373 | -
pyruvate dehydrogenase | CoA + NAD+ + Pyruvate -> Acetyl-CoA + CO2 + NADH | cytosol | 1.2.1, 1.2.1.51, 1.2.4.1 | Lelliottia_amnigena_S13_bc13__testmultiplegenomes.RAST.CDS.3089 or Lelliottia_amnigena_S13_bc13__testmultiplegenomes.RAST.CDS.3091 or Lelliottia_amnigena_S13_bc13__testmultiplegenomes.RAST.CDS.3089 or Lelliottia_amnigena_S13_bc13__testmultiplegenomes.RAST.CDS.3090 | -
acetaldehyde dehydrogenase (acetylating) | Acetaldehyde + CoA + NAD+ <-> Acetyl-CoA + H+ + NADH | cytosol | 1.2.1.10 | (Lelliottia_amnigena_S13_bc13__testmultiplegenomes.RAST.CDS.1893 or Lelliottia_amnigena_S13_bc13__testmultiplegenomes.RAST.CDS.954 or Lelliottia_amnigena_S13_bc13__testmultiplegenomes.RAST.CDS.1892 or Lelliottia_amnigena_S13_bc13__testmultiplegenomes.RAST.CDS.4473 or Lelliottia_amnigena_S13_bc13__testmultiplegenomes.RAST.CDS.3686) or Lelliottia_amnigena_S13_bc13__testmultiplegenomes.RAST.CDS.954 | -
Acetyl-CoA:carbon-dioxide ligase (ADP-forming) | Acetyl-CoA + Carboxybiotin-carboxyl-carrier protein -> Holocarboxylase (biotin covalent bound to Lys residue of apoC) + Malonyl-CoA | cytosol | - | Lelliottia_amnigena_S13_bc13__testmultiplegenomes.RAST.CDS.3020 and Lelliottia_amnigena_S13_bc13__testmultiplegenomes.RAST.CDS.220 | -
Pyruvate-flavodoxin oxidoreductase (EC 1.2.7.-) | Acetyl-CoA + CO2 + Reduced ferredoxin <-> CoA + Oxidized ferredoxin + H+ + Pyruvate | cytosol | - | Lelliottia_amnigena_S13_bc13__testmultiplegenomes.RAST.CDS.1166 or Lelliottia_amnigena_S13_bc13__testmultiplegenomes.RAST.CDS.1159 or Lelliottia_amnigena_S13_bc13__testmultiplegenomes.RAST.CDS.1160 or Lelliottia_amnigena_S13_bc13__testmultiplegenomes.RAST.CDS.1162 or Lelliottia_amnigena_S13_bc13__testmultiplegenomes.RAST.CDS.1161 or Lelliottia_amnigena_S13_bc13__testmultiplegenomes.RAST.CDS.1165 or Lelliottia_amnigena_S13_bc13__testmultiplegenomes.RAST.CDS.1164 or Lelliottia_amnigena_S13_bc13__testmultiplegenomes.RAST.CDS.1163 | -
pyruvate formate lyase | CoA + Pyruvate -> Acetyl-CoA + Formate | cytosol | 2.3.1.54 | Lelliottia_amnigena_S13_bc13__testmultiplegenomes.RAST.CDS.2413 or Lelliottia_amnigena_S13_bc13__testmultiplegenomes.RAST.CDS.2305 or Lelliottia_amnigena_S13_bc13__testmultiplegenomes.RAST.CDS.2306 or Lelliottia_amnigena_S13_bc13__testmultiplegenomes.RAST.CDS.4598 or Lelliottia_amnigena_S13_bc13__testmultiplegenomes.RAST.CDS.2412 | -
phosphotransacetylase | Acetyl-CoA + phosphate <-> Acetyl phosphate + CoA | cytosol | 2.3.1.8 | Lelliottia_amnigena_S13_bc13__testmultiplegenomes.RAST.CDS.247 or Lelliottia_amnigena_S13_bc13__testmultiplegenomes.RAST.CDS.248 | -
acetate kinase | Acetate + ATP <-> Acetyl phosphate + ADP | cytosol | 2.7.2.1, 2.7.2.15 | Lelliottia_amnigena_S13_bc13__testmultiplegenomes.RAST.CDS.249 or Lelliottia_amnigena_S13_bc13__testmultiplegenomes.RAST.CDS.4597 | -
acylphosphatase (2) | Acetyl phosphate + H2O -> Acetate + H+ + phosphate | cytosol | 3.6.1.7 | Lelliottia_amnigena_S13_bc13__testmultiplegenomes.RAST.CDS.2227 or Lelliottia_amnigena_S13_bc13__testmultiplegenomes.RAST.CDS.5027 | -
Formate-hydrogen lyase | Formate + H+ -> CO2 + Hydrogen | cytosol | - | Lelliottia_amnigena_S13_bc13__testmultiplegenomes.RAST.CDS.5015 or Lelliottia_amnigena_S13_bc13__testmultiplegenomes.RAST.CDS.5016 or Lelliottia_amnigena_S13_bc13__testmultiplegenomes.RAST.CDS.5018 or Lelliottia_amnigena_S13_bc13__testmultiplegenomes.RAST.CDS.5017 or Lelliottia_amnigena_S13_bc13__testmultiplegenomes.RAST.CDS.5019 or Lelliottia_amnigena_S13_bc13__testmultiplegenomes.RAST.CDS.5014 | -
pyruvate oxidase | H2O + Pyruvate + Ubiquinone-8 -> Acetate + CO2 + Ubiquinol-8 | cytosol | - | Lelliottia_amnigena_S13_bc13__testmultiplegenomes.RAST.CDS.2350 or Lelliottia_amnigena_S13_bc13__testmultiplegenomes.RAST.CDS.2351 | -
pyruvate decarboxylase | H+ + Pyruvate -> Acetaldehyde + CO2 | cytosol | 4.1.1.1 | Lelliottia_amnigena_S13_bc13__testmultiplegenomes.RAST.CDS.182 or Lelliottia_amnigena_S13_bc13__testmultiplegenomes.RAST.CDS.181 | -
L-Lactate dehydrogenase (ubiquinone) | L-lactate + Ubiquinone-8 -> Pyruvate + Ubiquinol-8 | cytosol | 1.1.2.3 | Lelliottia_amnigena_S13_bc13__testmultiplegenomes.RAST.CDS.1443 or Lelliottia_amnigena_S13_bc13__testmultiplegenomes.RAST.CDS.3700 | -
L-Lactate dehydrogenase (menaquinone) | L-lactate + Menaquinone 8 -> Menaquinol 8 + Pyruvate | cytosol | 1.1.2.3 | Lelliottia_amnigena_S13_bc13__testmultiplegenomes.RAST.CDS.1443 or Lelliottia_amnigena_S13_bc13__testmultiplegenomes.RAST.CDS.3700 | -
Malic Enzyme (NADP) | L-malate + NADP+ -> CO2 + NADPH + Pyruvate | cytosol | 1.1.1.40 | Lelliottia_amnigena_S13_bc13__testmultiplegenomes.RAST.CDS.145 or Lelliottia_amnigena_S13_bc13__testmultiplegenomes.RAST.CDS.146 | -
phosphoenolpyruvate carboxylase, reversible | H+ + Oxaloacetate + phosphate <-> CO2 + H2O + Phosphoenolpyruvate | cytosol | - | Lelliottia_amnigena_S13_bc13__testmultiplegenomes.RAST.CDS.4017 | -
Dihydroxyacetone phosphotransferase | glycerone + Phosphoenolpyruvate -> Dihydroxyacetone phosphate + Pyruvate | cytosol | 2.7.1.121 | Lelliottia_amnigena_S13_bc13__testmultiplegenomes.RAST.CDS.162 | -
Methylglyoxal Synthase | Dihydroxyacetone phosphate -> methylglyoxal + phosphate | cytosol | 4.2.3.3 | Lelliottia_amnigena_S13_bc13__testmultiplegenomes.RAST.CDS.2235 | -
Aldose Reductase (Methylglyoxal) | H+ + methylglyoxal + NADPH -> hydroxyacetone + NADP+ | cytosol | 1.1.1, 1.1.1.- | Lelliottia_amnigena_S13_bc13__testmultiplegenomes.RAST.CDS.4719 | -
Lactoylglutathione Lyase | Reduced glutathione + methylglyoxal -> (R)-S-lactoylglutathionate(1-) | cytosol | 4.4.1.5 | Lelliottia_amnigena_S13_bc13__testmultiplegenomes.RAST.CDS.1818 | -
Hydroxyacylglutathione Hydrolase | H2O + (R)-S-lactoylglutathionate(1-) -> Reduced glutathione + H+ + D-lactate | cytosol | 3.1.2.6 | Lelliottia_amnigena_S13_bc13__testmultiplegenomes.RAST.CDS.2997 | -
D-lactate dehydrogenase | D-lactate + Ubiquinone-8 -> Pyruvate + Ubiquinol-8 | cytosol | - | Lelliottia_amnigena_S13_bc13__testmultiplegenomes.RAST.CDS.1547 or Lelliottia_amnigena_S13_bc13__testmultiplegenomes.RAST.CDS.373 | -

Subsystem: Pyruvate metabolism